MapMan bin: External stimuli response > carbon dioxide
Species: Carica papaya
Database: MapMan bin assignment (PLAZA 5.0)
Identifier: 26.2
Parent bin: External stimuli response
Child terms with annotated genes: External stimuli response > carbon dioxide > sensing and signalling (3)

External stimuli response > carbon dioxide > sensing and signalling (3):
Cpa.g.sc29.67 Cpa.g.sc62.55 Cpa.g.sc75.121
